# RNA biosynthesis > RNA polymerase I-dependent transcription > TFIf basal transcription factor heterodimer > small subunit

Organism: Durio zibethinus
Source: MapMan bin assignment (PLAZA 5.0)

Genes assigned to this bin (2):
- Duzib052G0736
- Duzib251G0473

Identifier: 15.2.5.1
Parent bin: RNA biosynthesis > RNA polymerase I-dependent transcription > TFIf basal transcription factor heterodimer
